mevalonate pathway I

Organism: Panicum virgatum
Source: SwitchgrassCyc enzyme list, placed on PMN pathways by enzyme name (computationally predicted pathway/genome database)

Reaction steps:
1. 2 acetyl-CoA <=> acetoacetyl-CoA + coenzyme A (EC 2.3.1.16, 2.3.1.9; ACETYL-COA-ACETYLTRANSFER-RXN)
   enzyme: acetyl-CoA acetyltransferase, encoded by Pavir.3NG033800, Pavir.5NG149700, Pavir.3KG056500, Pavir.5KG145000
2. acetoacetyl-CoA + H2O + acetyl-CoA => H+ + coenzyme A + (S)-3-hydroxy-3-methylglutaryl-CoA (EC 2.3.3.10; HYDROXYMETHYLGLUTARYL-COA-SYNTHASE-RXN)
   enzyme: hydroxymethyl glutaryl-CoA synthase, encoded by Pavir.2KG375796, Pavir.3NG238301, Pavir.9KG569500, Pavir.1KG358800, Pavir.5KG521200, Pavir.9NG779700, Pavir.2NG444000
3. 2 H+ + 2 NADPH + (S)-3-hydroxy-3-methylglutaryl-CoA <=> 2 NADP+ + coenzyme A + (R)-mevalonate (EC 1.1.1.34; 1.1.1.34-RXN)
   enzyme: hydroxymethylglutaryl-CoA reductase, encoded by Pavir.2KG411490, Pavir.6NG311400, Pavir.1NG457700, Pavir.6KG362900, Pavir.1KG475800, Pavir.2NG404300
4. (R)-mevalonate + ATP <=> H+ + (R)-5-phosphomevalonate + ADP (EC 2.7.1.36; MEVALONATE-KINASE-RXN)
   enzyme: mevalonate kinase, encoded by Pavir.5NG328200, Pavir.5KG305500
5. (R)-5-phosphomevalonate + ATP <=> (R)-mevalonate diphosphate + ADP (EC 2.7.4.2; PHOSPHOMEVALONATE-KINASE-RXN)
   enzyme: phosphomevalonate kinase, encoded by Pavir.9KG519400, Pavir.9NG567500
6. (R)-mevalonate diphosphate + ATP => phosphate + CO2 + 3-methylbut-3-en-1-yl diphosphate + ADP (EC 4.1.1.33; DIPHOSPHOMEVALONTE-DECARBOXYLASE-RXN)
   enzyme: diphosphomevalonate decarboxylase, encoded by Pavir.1NG507500, Pavir.3NG283500, Pavir.3KG536566, Pavir.1KG517400, Pavir.9NG032700
7. 3-methylbut-3-en-1-yl diphosphate <=> prenyl diphosphate (EC 5.3.3.2; IPPISOM-RXN)
   enzyme: isopentenyl-diphosphate Delta-isomerase, encoded by Pavir.2KG468100, Pavir.2KG188000, Pavir.3NG140904, Pavir.3KG126836, Pavir.1KG532000, Pavir.2NG525509, Pavir.2NG525506

Genes (33): Pavir.3NG033800, Pavir.5NG149700, Pavir.3KG056500, Pavir.5KG145000, Pavir.2KG375796, Pavir.3NG238301, Pavir.9KG569500, Pavir.1KG358800, Pavir.5KG521200, Pavir.9NG779700, Pavir.2NG444000, Pavir.2KG411490, Pavir.6NG311400, Pavir.1NG457700, Pavir.6KG362900, Pavir.1KG475800, Pavir.2NG404300, Pavir.5NG328200, Pavir.5KG305500, Pavir.9KG519400, Pavir.9NG567500, Pavir.1NG507500, Pavir.3NG283500, Pavir.3KG536566, Pavir.1KG517400, Pavir.9NG032700, Pavir.2KG468100, Pavir.2KG188000, Pavir.3NG140904, Pavir.3KG126836, Pavir.1KG532000, Pavir.2NG525509, Pavir.2NG525506

Identifier: PWY-922
Synonyms: isoprenoid pathway; MVA pathway; isopentenyl diphosphate biosynthesis; dimethylallyl diphosphate biosynthesis
Pathway class: Mevalonate Pathways
Part of: superpathway of geranylgeranyldiphosphate biosynthesis I (via mevalonate)
Linked pathways: 3-methylbut-3-en-1-yl diphosphate -> geranyl diphosphate biosynthesis; acetyl-CoA -> pyruvate decarboxylation to acetyl CoA; prenyl diphosphate -> trans, trans-farnesyl diphosphate biosynthesis; (2E,6E)-farnesyl diphosphate -> superpathway of ergosterol biosynthesis I
Evidence in the reference record: computational

Summary (from the reference record of this pathway):
General Information: The biosynthesis of 3-methylbut-3-en-1-yl diphosphate (IPP) occurs via two distinct routes: the mevalonate pathway I (MVA pathway, this pathway) and the methylerythritol phosphate pathway I (MEP pathway). In the former, IPP is synthesized from the condensation of three acetyl-CoA molecules; General background: The biosynthesis of isopentenyl pyrophosphate (IPP) occurs via two distinct routes: the mevalonate pathway (MVA pathway, this pathway) and the methylerythritol phosphate pathway I (MEP pathway) [PMID 10584331]. In the former, IPP is synthesized from the condensation of three acetyl-CoA molecules; in contrast the MEP pathway occurs via the condensation of pyruvate and D-glyceraldehyde 3-phosphate. For many years, the MVA pathway was considered to be the sole source of IPP in all living organisms, however, several inconsistencies led to the discovery of the MEP pathway in bacteria and plants. In the latter the MVA pathway is located in the cytosol whilst the MEP pathway is found in plastids [PMID 12735695]. In eukaryotic cells, the mevalonate pathway leads to phytosterol biosynthesis (plants), superpathway of ergosterol biosynthesis I and dolichols via the formation of farnesyl diphosphate (FPP). IPP from this pathway is also used to synthesize cytosolic geranylgeranyl diphosphate (GGPP) which is used (along with FPP) for the prenylation of proteins. In plants, the mevalonate pathway is also a source of isoprene units for the biosynthesis of a variety of terpenoids (cytokinins, brassinosteroids, sesquiterpenes, polyprenoids). However, the MVA pathway appears not to function independently from the MEP pathway but rather interacts through metabolic cross-talk [PMID 12736259]. About the pathway: This pathway described as mevalonat pathway displays the enzymatic steps that lead to mevalonate and the further conversion towards dimethylallyl pyrophosphate (DMPP) one of the crucial intermediates that give rise to several terpenoid and plant hormone pathways. Most of the enzymes characterized in Arabidopsis thaliana from this pathway have been demonstrated to be fully functional, largely through functional complementation of bacterial and yeast mutant strains. The first enzyme of the pathway, i.e. acetoacetyl (AcAc)-CoA thiolase (AACT; EC 2.3.1.9) that catalyzes the condensation of two acetyl-CoA to form acetoacetyl-CoA has not yet been identified in Arabidopsis. The following enzyme hydroxymethylglutaryl-CoA synthase (HMGS) catalyzes the formation of the thermodynamically favourable aldol condensation of one molecule of AcAc-CoA with acetyl-CoA to form one molecule of S-HMG-CoA [PMID 8566777]. The proposal that the conversion from acetyl-CoA to hydroxymethylglutaryl-CoA comprising two enzymatic steps is carried out by a single enzyme [PMID 1685759] [PMID 8123686] was not confirmed as the yeast mutant deficient in acetoacetyl-CoA thiolase could not be functionally complemented. The isolation and characterization of hydroxymethylglutaryl-CoA synthase from Brassica juncea indicates that those conversions are conducted by two independent proteins [PMID 15233626]. The last enzymatic step to form mevalonate is accomplished by hydroxymethylglutaryl-CoA (HMG-CoA) reductase, which are encoded in Arabidopsis by two genes HMG1 and HMG2 from which HMG1 forms two isoforms, HMGR1S and HMGR1L [PMID 10333388]. The enzyme is located within the Endoplasmatic Reticulum (ER) but has also been found within new and so far unidentified vesicular structures in the cytoplasm and within the vacuole of differentiated cotyledon cells [PMID 15618432]. The remaining steps towards DMPP comprise two phosphorylation steps to convert mevalonate to mevalonate-5-diphosphate [PMID 7958957] [PMID 10794536]. Following the ATP-dependent decarboxylation of mevalonate-5-diphosphate to generate isopentenyl-pyrophosphate (IPP) [PMID 10344201] the final enzyme of the pathway, isopentenyl-diphosphate delta-isomerase encoded by two genes (IPP1, IPP2) forms dimethylallyl pyrophosphate (DMPP) [PMID 9484444].
